# Sphingolipid metabolism - Granulicella mallensis
KEGG pathway gma00600
Organism: Granulicella mallensis (Prokaryotes > Bacteria > Acidobacteriota > Granulicella)
Projected from a reference pathway through KEGG orthologs, so not all of it need apply to this organism.
Class: Metabolism > Lipid metabolism

## Reactions
Digalactosylceramide => Galactosylceramide. Digalactosylceramide + H2O <=> Galactosylceramide + D-Galactose (R04019, EC 3.2.1.22). Catalysed by alpha-galactosidase: AciX8_0850, AciX8_0890, AciX8_0954, AciX8_2438, AciX8_2696, AciX8_2697, AciX8_3428, AciX8_3580, AciX8_4018, AciX8_4774.
Glucosylceramide => N-Acylsphingosine. Glucosylceramide + H2O <=> D-Glucose + N-Acylsphingosine (R01498, EC 3.2.1.45). Catalysed by glucosylceramidase: AciX8_4163; non-lysosomal glucosylceramidase: AciX8_2245.
Lactosylceramide => Glucosylceramide. Lactosylceramide + H2O <=> Glucosylceramide + D-Galactose (R03355, EC 3.2.1.23). Catalysed by beta-galactosidase: AciX8_1122, AciX8_2297, AciX8_2298, AciX8_3430, AciX8_3505, AciX8_3508, AciX8_3725, AciX8_3813, AciX8_3828.
Gangliotriaosylceramide-II3 sulfate => Lactosylceramide sulfate. Gangliotriaosylceramide-II3 sulfate + H2O <=> Lactosylceramide sulfate + N-Acetyl-D-galactosamine (R12963, EC 3.2.1.52). Catalysed by hexosaminidase: AciX8_1740, AciX8_2247, AciX8_2525, AciX8_4081, AciX8_4118.
Globoside => alpha-D-Galactosyl-(1->4)-beta-D-galactosyl-(1->4)-beta-D-glucosyl-(1<->1)-ceramide. alpha-D-Galactosyl-(1->4)-beta-D-galactosyl-(1->4)-beta-D-glucosyl-(1<->1)-ceramide + N-Acetyl-D-galactosamine <=> Globoside + H2O (R04184, EC 3.2.1.52). Catalysed by hexosaminidase: AciX8_1740, AciX8_2247, AciX8_2525, AciX8_4081, AciX8_4118.
alpha-D-Galactosyl-(1->4)-beta-D-galactosyl-(1->4)-beta-D-glucosyl-(1<->1)-ceramide => Lactosylceramide. alpha-D-Galactosyl-(1->4)-beta-D-galactosyl-(1->4)-beta-D-glucosyl-(1<->1)-ceramide + H2O <=> D-Galactose + Lactosylceramide (R03618, EC 3.2.1.22). Catalysed by alpha-galactosidase: AciX8_0850, AciX8_0890, AciX8_0954, AciX8_2438, AciX8_2696, AciX8_2697, AciX8_3428, AciX8_3580, AciX8_4018, AciX8_4774.
N-Acetyl-D-galactosaminyl-(N-acetylneuraminyl)-D-galactosyl-D-glucosylceramide => GM3. N-Acetyl-D-galactosaminyl-(N-acetylneuraminyl)-D-galactosyl-D-glucosylceramide + H2O <=> GM3 + N-Acetyl-D-galactosamine (R04586, EC 3.2.1.52). Catalysed by hexosaminidase: AciX8_1740, AciX8_2247, AciX8_2525, AciX8_4081, AciX8_4118.
GA2 => Lactosylceramide. GA2 + H2O <=> Lactosylceramide + N-Acetyl-D-galactosamine (R03492, EC 3.2.1.52). Catalysed by hexosaminidase: AciX8_1740, AciX8_2247, AciX8_2525, AciX8_4081, AciX8_4118.
D-Glucosylsphingosine => Sphingosine. D-Glucosylsphingosine + H2O <=> D-Glucose + Sphingosine (R13178, EC 3.2.1.45). Catalysed by glucosylceramidase: AciX8_4163; non-lysosomal glucosylceramidase: AciX8_2245.

## Compounds on the reference map, across all species
L-Serine; Palmitoyl-CoA; N-Acylsphingosine; Sphingosine; Ethanolamine phosphate; Sphingomyelin; Sphinganine; Sphinganine 1-phosphate; Glucosylceramide; Lactosylceramide; Psychosine; Galactosylceramide; 3-Dehydrosphinganine; Ceramide 1-phosphate; D-Glucosylsphingosine; Globoside; Lactosylceramide sulfate; Sphingosyl-phosphocholine; GM3; alpha-D-Galactosyl-(1->4)-beta-D-galactosyl-(1->4)-beta-D-glucosyl-(1<->1)-ceramide; N-Acetyl-D-galactosaminyl-(N-acetylneuraminyl)-D-galactosyl-D-glucosylceramide; D-Galactosyl-N-acetyl-D-galactosaminyl-(N-acetylneuraminyl)-D-galactosyl-D-glucosylceramide; Ceramide 2-aminoethylphosphonate; Ceramide phosphoethanolamine; Sphingosine 1-phosphate; Sulfatide; Digalactosylceramide; Digalactosylceramide sulfate; GM4; GA2; GA1; Dihydroceramide; Phytosphingosine; Phytoceramide; Gangliotriaosylceramide-II3 sulfate; Oxidized ceramide

## Related pathways
Glycine, serine and threonine metabolism
